Organism: Tolumonas osonensis. Proteins placed by automatic annotation (unreviewed entries).

Sub-pathway: cob(II)yrinate a,c-diamide from sirohydrochlorin (anaerobic route)
Step 6 of 10: cobalt-precorrin-5B (C(1))-methyltransferase (EC 2.1.1.195). Genes: cbiD (HNR75_000576, A0A841G6D5)
  Co-precorrin-5B + S-adenosyl-L-methionine = Co-precorrin-6A + S-adenosyl-L-homocysteine [RHEA:26285]
Step 10 of 10: cobyrinate a,c-diamide synthase (glutamine-hydrolyzing) (EC 6.3.5.11). Genes: cbiA (HNR75_000573, A0A841GHH3)
  cob(II)yrinate + 2 L-glutamine + 2 ATP + 2 H2O = cob(II)yrinate a,c diamide + 2 L-glutamate + 2 ADP + 2 phosphate + 2 H(+) [RHEA:26289]

Sub-pathway: adenosylcobalamin from cob(II)yrinate a,c-diamide
Step 2 of 7: corrinoid adenosyltransferase (EC 2.5.1.17). Genes: HNR75_002008 (A0A841GAJ2)
  2 cob(II)yrinate a,c diamide + reduced [electron-transfer flavoprotein] + 2 ATP = 2 adenosylcob(III)yrinate a,c-diamide + 2 triphosphate + oxidized [electron-transfer flavoprotein] + 3 H(+) [RHEA:11528]
  2 cob(II)alamin + reduced [electron-transfer flavoprotein] + 2 ATP = 2 adenosylcob(III)alamin + 2 triphosphate + oxidized [electron-transfer flavoprotein] + 3 H(+) [RHEA:28671]
Step 5 of 7: adenosylcobinamide-phosphate guanylyltransferase (EC 2.7.7.62); adenosylcobinamide kinase (EC 2.7.1.156). Genes: HNR75_000590 (A0A841G728)
  adenosylcob(III)inamide phosphate + GTP + H(+) = adenosylcob(III)inamide-GDP + diphosphate [RHEA:22712]
  adenosylcob(III)inamide + ATP = adenosylcob(III)inamide phosphate + ADP + H(+) [RHEA:15769]
  adenosylcob(III)inamide + GTP = adenosylcob(III)inamide phosphate + GDP + H(+) [RHEA:15765]
Step 7 of 7: adenosylcobinamide-GDP ribazoletransferase (EC 2.7.8.26). Genes: cobS (HNR75_000591, A0A841G9V4)
  alpha-ribazole + adenosylcob(III)inamide-GDP = adenosylcob(III)alamin + GMP + H(+) [RHEA:16049]
  alpha-ribazole 5'-phosphate + adenosylcob(III)inamide-GDP = adenosylcob(III)alamin 5'-phosphate + GMP + H(+) [RHEA:23560]

Sub-pathway: precorrin-2 from uroporphyrinogen III
Step 1 of 1: uroporphyrinogen-III C-methyltransferase (EC 2.1.1.107); precorrin-2 dehydrogenase (EC 1.3.1.76); sirohydrochlorin ferrochelatase (EC 4.99.1.4). Genes: cysG (HNR75_001016, A0A841G7N9)
  uroporphyrinogen III + 2 S-adenosyl-L-methionine = precorrin-2 + 2 S-adenosyl-L-homocysteine + H(+) [RHEA:32459]
  precorrin-2 + NAD(+) = sirohydrochlorin + NADH + 2 H(+) [RHEA:15613]
  siroheme + 2 H(+) = sirohydrochlorin + Fe(2+) [RHEA:24360]

Not placed at a step:
Member: threonine-phosphate decarboxylase (EC 4.1.1.81). Genes: HNR75_000503 (A0A841GHA3)
  O-phospho-L-threonine + H(+) = (R)-1-aminopropan-2-yl phosphate + CO2 [RHEA:11492]
Other members. Genes: cbiN (HNR75_000586, A0A841G6E5), HNR75_000581 (A0A841G9U2), HNR75_000579 (A0A841GAQ6), cobQ (HNR75_000589, A0A841GAR7), HNR75_000578 (A0A841GDL8), HNR75_000577 (A0A841GH79), HNR75_000582 (A0A841GIL1), cobD (HNR75_000574, A0A841GJL6), HNR75_000584 (A0A841GJM6), HNR75_000575 (A0A841GMH5), cbiM (HNR75_000585, A0A841GMJ0), cobQ (HNR75_002491, A0A841GS39)

Pathway: adenosylcobalamin biosynthesis (cofactor biosynthesis) in Tolumonas osonensis.
